MapMan bin: External stimuli response > salinity > SOS (Salt Overly Sensitive) signalling pathway > regulatory factor (SOS5)
Species: Beta vulgaris
Database: MapMan bin assignment (PLAZA 5.0)
Identifier: 26.6.1.4
Parent bin: External stimuli response > salinity > SOS (Salt Overly Sensitive) signalling pathway

Genes assigned to this bin (1):
- EL10Ac7g16014
